Alanine, aspartate and glutamate metabolism - Caulobacter mirabilis
KEGG pathway cmb00250
Organism: Caulobacter mirabilis (Prokaryotes > Bacteria > Alphaproteobacteria > Caulobacter)
Genes are placed on KEGG's reference pathway by orthology. The organism may not use every step.
Class: Metabolism > Amino acid metabolism

Reactions:
* Succinate semialdehyde => Succinate. Succinate semialdehyde + NAD+ + H2O <=> Succinate + NADH + H+ (R00713, EC 1.2.1.16). Catalysed by succinate-semialdehyde dehydrogenase / glutarate-semialdehyde dehydrogenase: CSW64_06955.
* Succinate semialdehyde => Succinate. Succinate semialdehyde + NADP+ + H2O <=> Succinate + NADPH + H+ (R00714, EC 1.2.1.16, 1.2.1.79). Catalysed by succinate-semialdehyde dehydrogenase / glutarate-semialdehyde dehydrogenase: CSW64_06955.
* L-Glutamate <=> Ammonia + 2-Oxoglutarate. L-Glutamate + NAD+ + H2O <=> 2-Oxoglutarate + Ammonia + NADH + H+ (R00243, EC 1.4.1.2). Catalysed by glutamate dehydrogenase: CSW64_20950.
* L-Glutamate <=> Ammonia + 2-Oxoglutarate. L-Glutamate + NADP+ + H2O <=> 2-Oxoglutarate + Ammonia + NADPH + H+ (R00248, EC 1.4.1.13). Catalysed by glutamate synthase (NADPH) large chain: CSW64_21590; glutamate synthase (NADPH) small chain: CSW64_21580.
* L-Glutamine + 2-Oxoglutarate => L-Glutamate. 2 L-Glutamate + NADP+ <=> L-Glutamine + 2-Oxoglutarate + NADPH + H+ (R00114, EC 1.4.1.13). Catalysed by glutamate synthase (NADPH) large chain: CSW64_21590; glutamate synthase (NADPH) small chain: CSW64_21580.
* L-Glutamate => L-Glutamine. ATP + L-Glutamate + Ammonia <=> ADP + Orthophosphate + L-Glutamine (R00253, EC 6.3.1.2). Catalysed by glutamine synthetase: glnA (CSW64_12335).
* L-Glutamine => Ammonia + L-Glutamate. L-Glutamine + H2O <=> L-Glutamate + Ammonia (R00256, EC 3.5.1.2, 6.3.5.5). Catalysed by glutaminase: CSW64_17365; carbamoyl-phosphate synthase large subunit: CSW64_03650; carbamoyl-phosphate synthase small subunit: CSW64_03665; phosphoribosylformylglycinamidine synthase subunit PurQ / glutaminase: CSW64_06275.
* L-Glutamine => Carbamoyl phosphate. 2 ATP + L-Glutamine + HCO3- + H2O <=> 2 ADP + Orthophosphate + L-Glutamate + Carbamoyl phosphate (R00575, EC 6.3.5.5). Catalysed by carbamoyl-phosphate synthase large subunit: CSW64_03650; carbamoyl-phosphate synthase small subunit: CSW64_03665.
* L-Glutamine => D-Glucosamine 6-phosphate. L-Glutamine + D-Fructose 6-phosphate <=> L-Glutamate + D-Glucosamine 6-phosphate (R00768, EC 2.6.1.16). Catalysed by glutamine---fructose-6-phosphate transaminase (isomerizing): glmS (CSW64_16995), CSW64_17915.
* L-Glutamine => 5-Phosphoribosylamine. 5-Phosphoribosylamine + Diphosphate + L-Glutamate <=> L-Glutamine + 5-Phospho-alpha-D-ribose 1-diphosphate + H2O (R01072, EC 2.4.2.14). Catalysed by amidophosphoribosyltransferase: CSW64_12985.
* (S)-1-Pyrroline-5-carboxylate <=> L-Glutamate. (S)-1-Pyrroline-5-carboxylate + NAD+ + 2 H2O <=> L-Glutamate + NADH + H+ (R00707, EC 1.2.1.88). Catalysed by RHH-type transcriptional regulator, proline utilization regulon repressor / proline dehydrogenase / delta 1-pyrroline-5-carboxylate dehydrogenase: CSW64_16175.
* (S)-1-Pyrroline-5-carboxylate <=> L-Glutamate. (S)-1-Pyrroline-5-carboxylate + NADP+ + 2 H2O <=> L-Glutamate + NADPH + H+ (R00708, EC 1.2.1.88). Catalysed by RHH-type transcriptional regulator, proline utilization regulon repressor / proline dehydrogenase / delta 1-pyrroline-5-carboxylate dehydrogenase: CSW64_16175.
* Pyruvate => L-Alanine. L-Alanine + NAD+ + H2O <=> Pyruvate + Ammonia + NADH + H+ (R00396, EC 1.4.1.1). Catalysed by alanine dehydrogenase: ald (CSW64_01155).
* L-Aspartate <=> Oxaloacetate. L-Aspartate + 2-Oxoglutarate <=> Oxaloacetate + L-Glutamate (R00355, EC 2.6.1.1). Catalysed by aspartate aminotransferase: CSW64_15820.
* L-Aspartate => Oxaloacetate. L-Aspartate + H2O + Oxygen <=> Oxaloacetate + Ammonia + Hydrogen peroxide (R00357, EC 1.4.3.16). Catalysed by L-aspartate oxidase: CSW64_03505.
* L-Aspartate => L-Alanine. L-Aspartate <=> L-Alanine + CO2 (R00397, EC 4.1.1.12). Catalysed by aspartate 4-decarboxylase: CSW64_14790.
* L-Asparagine => L-Aspartate. L-Asparagine + H2O <=> L-Aspartate + Ammonia (R00485, EC 3.5.1.1). Catalysed by L-asparaginase / beta-aspartyl-peptidase: CSW64_21090, CSW64_07295, CSW64_13540.
* L-Aspartate <=> D-Aspartate (R00491, EC 5.1.1.13). Catalysed by aspartate racemase: CSW64_07520, CSW64_13605.
* L-Aspartate <=> L-Asparagine. ATP + L-Aspartate + L-Glutamine + H2O <=> AMP + Diphosphate + L-Asparagine + L-Glutamate (R00578, EC 6.3.5.4). Catalysed by asparagine synthase (glutamine-hydrolysing): asnB (CSW64_05525), asnB (CSW64_01315).
* L-Aspartate => N6-(1,2-Dicarboxyethyl)-AMP. GTP + IMP + L-Aspartate <=> GDP + Orthophosphate + N6-(1,2-Dicarboxyethyl)-AMP (R01135, EC 6.3.4.4). Catalysed by adenylosuccinate synthase: CSW64_19170.
* N6-(1,2-Dicarboxyethyl)-AMP => Fumarate. N6-(1,2-Dicarboxyethyl)-AMP <=> Fumarate + AMP (R01083, EC 4.3.2.2). Catalysed by adenylosuccinate lyase: CSW64_06330.
* L-Aspartate => N-Carbamoyl-L-aspartate. Carbamoyl phosphate + L-Aspartate <=> Orthophosphate + N-Carbamoyl-L-aspartate (R01397, EC 2.1.3.2). Catalysed by aspartate carbamoyltransferase catalytic subunit: pyrB (CSW64_09750).
* L-Aspartate => N-(L-Arginino)succinate. ATP + L-Citrulline + L-Aspartate <=> AMP + Diphosphate + N-(L-Arginino)succinate (R01954, EC 6.3.4.5). Catalysed by argininosuccinate synthase: CSW64_21030.
* N-(L-Arginino)succinate => Fumarate. N-(L-Arginino)succinate <=> Fumarate + L-Arginine (R01086, EC 4.3.2.1). Catalysed by argininosuccinate lyase: argH (CSW64_07215).

Compounds on the reference map, across all species:
Ammonia; Pyruvate; L-Glutamate; 2-Oxoglutarate; Oxaloacetate; L-Alanine; Succinate; L-Aspartate; L-Glutamine; Fumarate; L-Asparagine; Citrate; Carbamoyl phosphate; Succinate semialdehyde; 4-Aminobutanoate; D-Glucosamine 6-phosphate; D-Aspartate; N-Carbamoyl-L-aspartate; 2-Oxoglutaramate; N-Acetyl-L-aspartate; 2-Oxosuccinamate; 5-Phosphoribosylamine; N-(L-Arginino)succinate; N6-(1,2-Dicarboxyethyl)-AMP; (S)-1-Pyrroline-5-carboxylate; N-Acetylaspartylglutamate; beta-Citryl-L-glutamate; N-Acetylaspartylglutamylglutamate

Related pathways:
* Glycolysis / Gluconeogenesis; Citrate cycle (TCA cycle); Arginine biosynthesis; Purine metabolism; Pyrimidine metabolism; Glycine, serine and threonine metabolism; Monobactam biosynthesis; Lysine biosynthesis; Arginine and proline metabolism; Histidine metabolism; beta-Alanine metabolism; Cyanoamino acid metabolism; D-Amino acid metabolism; Glutathione metabolism; Amino sugar and nucleotide sugar metabolism; Pyruvate metabolism; Glyoxylate and dicarboxylate metabolism; Butanoate metabolism; C5-Branched dibasic acid metabolism; Nicotinate and nicotinamide metabolism; Pantothenate and CoA biosynthesis; Porphyrin metabolism; Nitrogen metabolism
